TCA cycle in Mucinivorans hirudinis

Genome GCA_000723505.1 (Bacteroidota); 6 of 16 orthologous groups present.

- LeuB, Isocitrate dehydrogenase (COG0473; EC 1.1.1.42): BN938_1999 (CDN32076.1, 347 aa)
  D-threo-isocitrate + NADP(+) = 2-oxoglutarate + CO2 + NADPH
- SdhA, Succinate dehydrogenase, flavoprotein subunit (COG1053; EC 1.3.5.1): BN938_0746 (CDN30851.1, 647 aa)
  a quinone + succinate = fumarate + a quinol
- SdhB/FrdB, Succinate dehydrogenase, Fe-S protein subunit (COG0479; EC 1.3.5.1): BN938_0745 (CDN30850.1, 247 aa)
  a quinone + succinate = fumarate + a quinol
- TtdA, Fumarate hydratase class I, N-terminal domain (COG1951; EC 4.2.1.2): BN938_1364 (CDN31451.1, 534 aa)
  (S)-malate = fumarate + H2O
- FumA, Fumarate hydratase class I, C-terminal domain (COG1838; EC 4.2.1.2): BN938_1364 (CDN31451.1, 534 aa)
  (S)-malate = fumarate + H2O
- Mdh, Malate dehydrogenase (COG0039; EC 1.1.1.37): BN938_2168 (CDN32241.1, 313 aa)
  (S)-malate + NAD(+) = oxaloacetate + NADH + H(+)
Not found in this genome: GltA (COG0372), AcnA (COG1048), AcnB (COG1049), Icd (COG0538), IcdM (COG2838), SucA (COG0567), SucD (COG0074), SucC (COG0045), FumC (COG0114), AllD (COG2055)
